Cytoskeleton organisation > microtubular network > Kinesin microtubule-based motor protein activities > motor protein (Kinesin-14)
Oryza alta, MapMan bin assignment (PLAZA 5.0)

Identifier: 20.1.3.12
Parent bin: Cytoskeleton organisation > microtubular network > Kinesin microtubule-based motor protein activities

Genes assigned to this bin (38):
- GWHGAZTO000101
- GWHGAZTO002041
- GWHGAZTO005008
- GWHGAZTO005009
- GWHGAZTO012931
- GWHGAZTO013100
- GWHGAZTO015361
- GWHGAZTO015362
- GWHGAZTO015903
- GWHGAZTO017304
- GWHGAZTO021767
- GWHGAZTO023604
- GWHGAZTO030016
- GWHGAZTO030017
- GWHGAZTO031607
- GWHGAZTO031993
- GWHGAZTO034696
- GWHGAZTO037526
- GWHGAZTO039278
- GWHGAZTO040260
- GWHGAZTO040375
- GWHGAZTO041691
- GWHGAZTO045615
- GWHGAZTO045980
- GWHGAZTO054150
- GWHGAZTO054282
- GWHGAZTO057327
- GWHGAZTO064950
- GWHGAZTO065069
- GWHGAZTO067248
- GWHGAZTO067721
- GWHGAZTO069019
- GWHGAZTO079698
- GWHGAZTO083600
- GWHGAZTO084710
- GWHGAZTO086383
- GWHGAZTO087988
- GWHGAZTO089413
